Organism: Prunus avium
Source: SweetcherryCyc enzyme list, placed on PMN pathways by enzyme name (computationally predicted pathway/genome database)

Reaction steps:
1. trans-zeatin riboside + H2O + FAD + H+ => adenosine + 3-methyl-4-trans-hydroxy-2-butenal + FADH2 (EC 1.5.99)
   no enzyme is linked to this step in the database
2. cis-zeatin + H2O + FAD + H+ => 3-methyl-4-cis-hydroxy-2-butenal + adenine + FADH2 (EC 1.5.99)
   no enzyme is linked to this step in the database
3. trans-zeatin + H2O + FAD + H+ => adenine + 3-methyl-4-trans-hydroxy-2-butenal + FADH2 (EC 1.5.99)
   enzyme: trans-zeatin:FAD oxidoreductase, encoded by PAV_SC0000129.1_G070.1.MK
4. isopentenyl adenosine + H2O + FAD + H+ => adenosine + 3-methylbut-2-enal + FADH2 (EC 1.5.99)
   no enzyme is linked to this step in the database
5. N6-dimethylallyladenine + FAD + H2O + H+ => 3-methylbut-2-enal + adenine + FADH2 (EC 1.5.99)
   enzyme: isopentenyladenine:FAD oxidoreductase, encoded by PAV_SC0000096.1_G120.1.MK, PAV_SC0000129.1_G070.1.MK

Genes (2): PAV_SC0000129.1_G070.1.MK, PAV_SC0000096.1_G120.1.MK

The pathway described above is: cytokinins degradation

Identifier: PWY-2841
Synonyms: Cytokinins oxidation
Pathway class: Cytokinin Degradation; Metabolic Clusters
Evidence in the reference record: author statement, experimental
References: PMID 11154345, 12721786

Summary (from the reference record of this pathway):
Cytokinins, which are N6-substituted purine derivatives, are a class of plant hormones that plays important physiological roles in plants, from promotion of cell division, to release of lateral buds from apical dominance or delay of senescence. Cytokinin homeostasis is regulated by the rate of biosynthesis, import, conjugation (mainly in the form of glycosides) and degradation. Cytokinins are irreversibly degraded by cytokinin oxidases which catalyse cleavage of the N6-isopentenyl-side chain resulting in formation of adenine-type compounds. Cytokinins isopentenyladenine, zeatins and their ribosides are cleaved in a single enzymatic step by oxidative side chain cleavage. This activity has been recorded in many plants and is thought to plant a key role in controlling cytokinin levels in plants.
